L-lysine biosynthesis via DAP pathway in Methanolobus vulcani

Class: Amino-acid biosynthesis. Proteins placed by automatic annotation (unreviewed entries).

Sub-pathway: (S)-tetrahydrodipicolinate from L-aspartate
Step 1 of 4: aspartate kinase (EC 2.7.2.4). Genes: SAMN04488589_0798 (A0A7Z7FBY0), FKV42_12250 (A0A7Z8KLZ6)
  L-aspartate + ATP = 4-phospho-L-aspartate + ADP [RHEA:23776]
Step 2 of 4: aspartate-semialdehyde dehydrogenase (EC 1.2.1.11). Genes: asd (SAMN04488589_0576, A0A7Z7AYC8), asd (FKV42_04655, A0A7Z8KPN3)
  L-aspartate 4-semialdehyde + phosphate + NADP(+) = 4-phospho-L-aspartate + NADPH + H(+) [RHEA:24284]
Step 3 of 4: 4-hydroxy-tetrahydrodipicolinate synthase (EC 4.3.3.7). Genes: dapA (SAMN04488589_1267, A0A7Z7AZ29), dapA (FKV42_07585, A0A7Z8KNC4)
  L-aspartate 4-semialdehyde + pyruvate = (2S,4S)-4-hydroxy-2,3,4,5-tetrahydrodipicolinate + H2O + H(+) [RHEA:34171]
Step 4 of 4: 4-hydroxy-tetrahydrodipicolinate reductase (EC 1.17.1.8). Genes: dapB (SAMN04488589_1266, A0A7Z7AZF3), dapB (FKV42_07590, A0A7Z8KMI5)
  (S)-2,3,4,5-tetrahydrodipicolinate + NAD(+) + H2O = (2S,4S)-4-hydroxy-2,3,4,5-tetrahydrodipicolinate + NADH + H(+) [RHEA:35323]
  (S)-2,3,4,5-tetrahydrodipicolinate + NADP(+) + H2O = (2S,4S)-4-hydroxy-2,3,4,5-tetrahydrodipicolinate + NADPH + H(+) [RHEA:35331]

Sub-pathway: L-lysine from DL-2,6-diaminopimelate
Step 1 of 1: diaminopimelate decarboxylase (EC 4.1.1.20). Genes: lysA (SAMN04488589_1671, A0A7Z7AZP5), lysA (FKV42_00250, A0A7Z8KRC1)
  meso-2,6-diaminopimelate + H(+) = L-lysine + CO2 [RHEA:15101]
